Novobiocin biosynthesis - Nonlabens marinus
KEGG pathway nmf00401
Organism: Nonlabens marinus (Prokaryotes > Bacteria > Bacteroidota > Nonlabens)
The steps and any description are KEGG's general ones. This genome's genes are matched to them by orthology.
Only part of this genome's gene assignments is listed here.
Class: Metabolism > Biosynthesis of other secondary metabolites

Reactions:
  L-Tyrosine <=> 3-(4-Hydroxyphenyl)pyruvate. L-Tyrosine + 2-Oxoglutarate <=> 3-(4-Hydroxyphenyl)pyruvate + L-Glutamate (R00734, EC 2.6.1.9). Catalysed by histidinol-phosphate aminotransferase: NMS_0292.
  Prephenate => 3-(4-Hydroxyphenyl)pyruvate. Prephenate + NAD+ <=> 3-(4-Hydroxyphenyl)pyruvate + CO2 + NADH + H+ (R01728, EC 1.3.1.12). Catalysed by prephenate dehydrogenase: NMS_0375.
